Regulon: augustus_masked-scaffold00362-abinit-gene-0.10 targets (part 11 of 21)
Species: Castanea mollissima
Database: PlantRegMap

Genes with the motif in their promoter, continued:
maker-scaffold00084-snap-gene-0.32, maker-scaffold00085-augustus-gene-1.38, maker-scaffold00085-snap-gene-0.42, maker-scaffold00085-snap-gene-1.49, maker-scaffold00087-snap-gene-0.45, maker-scaffold00087-snap-gene-0.47, maker-scaffold00088-augustus-gene-1.42, maker-scaffold00090-snap-gene-1.51, maker-scaffold00091-augustus-gene-0.40, maker-scaffold00091-augustus-gene-1.38, maker-scaffold00092-augustus-gene-0.39, maker-scaffold00092-augustus-gene-0.41, maker-scaffold00092-snap-gene-1.43, maker-scaffold00092-snap-gene-1.45, maker-scaffold00093-augustus-gene-0.48, maker-scaffold00093-augustus-gene-0.49, maker-scaffold00093-augustus-gene-1.45, maker-scaffold00093-augustus-gene-1.46, maker-scaffold00094-augustus-gene-1.36, maker-scaffold00094-augustus-gene-1.40, maker-scaffold00094-snap-gene-0.28, maker-scaffold00095-augustus-gene-0.39, maker-scaffold00095-augustus-gene-1.49, maker-scaffold00096-augustus-gene-0.29, maker-scaffold00096-augustus-gene-1.41,
maker-scaffold00096-augustus-gene-1.43, maker-scaffold00096-snap-gene-1.48, maker-scaffold00097-augustus-gene-0.32, maker-scaffold00097-augustus-gene-0.33, maker-scaffold00098-augustus-gene-1.27, maker-scaffold00098-snap-gene-0.34, maker-scaffold00098-snap-gene-1.30, maker-scaffold00100-augustus-gene-0.33, maker-scaffold00101-augustus-gene-0.31, maker-scaffold00101-augustus-gene-0.32, maker-scaffold00101-augustus-gene-1.36, maker-scaffold00101-augustus-gene-1.37, maker-scaffold00102-augustus-gene-1.24, maker-scaffold00104-augustus-gene-1.44, maker-scaffold00104-snap-gene-0.34, maker-scaffold00104-snap-gene-0.36, maker-scaffold00105-augustus-gene-0.36, maker-scaffold00105-snap-gene-0.43, maker-scaffold00105-snap-gene-1.40, maker-scaffold00108-snap-gene-0.30, maker-scaffold00109-augustus-gene-1.24, maker-scaffold00109-augustus-gene-1.25, maker-scaffold00109-snap-gene-0.42, maker-scaffold00110-augustus-gene-0.42, maker-scaffold00110-augustus-gene-1.43,
maker-scaffold00110-augustus-gene-1.44, maker-scaffold00110-snap-gene-0.43, maker-scaffold00110-snap-gene-1.49, maker-scaffold00111-augustus-gene-0.27, maker-scaffold00111-augustus-gene-0.29, maker-scaffold00111-snap-gene-0.32, maker-scaffold00112-augustus-gene-1.36, maker-scaffold00112-augustus-gene-1.37, maker-scaffold00112-augustus-gene-1.38, maker-scaffold00112-augustus-gene-1.40, maker-scaffold00114-snap-gene-0.40, maker-scaffold00114-snap-gene-1.22, maker-scaffold00114-snap-gene-1.23, maker-scaffold00115-augustus-gene-1.23, maker-scaffold00118-augustus-gene-0.24, maker-scaffold00119-augustus-gene-0.29, maker-scaffold00119-augustus-gene-1.32, maker-scaffold00121-snap-gene-0.27, maker-scaffold00121-snap-gene-1.34, maker-scaffold00123-snap-gene-0.40, maker-scaffold00123-snap-gene-1.38, maker-scaffold00124-snap-gene-0.34, maker-scaffold00125-snap-gene-0.42, maker-scaffold00125-snap-gene-0.44, maker-scaffold00125-snap-gene-1.32,
maker-scaffold00127-augustus-gene-0.30, maker-scaffold00127-augustus-gene-0.31, maker-scaffold00127-snap-gene-0.32, maker-scaffold00128-augustus-gene-0.41, maker-scaffold00130-augustus-gene-0.27, maker-scaffold00130-snap-gene-1.30, maker-scaffold00132-augustus-gene-1.24, maker-scaffold00133-snap-gene-0.41, maker-scaffold00133-snap-gene-1.28, maker-scaffold00133-snap-gene-1.31, maker-scaffold00134-augustus-gene-0.40, maker-scaffold00135-snap-gene-0.38, maker-scaffold00135-snap-gene-1.38, maker-scaffold00135-snap-gene-1.40, maker-scaffold00136-augustus-gene-0.32, maker-scaffold00136-augustus-gene-1.33, maker-scaffold00136-snap-gene-0.36, maker-scaffold00136-snap-gene-1.39, maker-scaffold00137-augustus-gene-0.27, maker-scaffold00137-augustus-gene-0.28, maker-scaffold00137-augustus-gene-0.30, maker-scaffold00137-augustus-gene-0.31, maker-scaffold00137-snap-gene-1.31, maker-scaffold00138-augustus-gene-0.39, maker-scaffold00138-snap-gene-0.45,
maker-scaffold00139-augustus-gene-1.25, maker-scaffold00139-snap-gene-0.35, maker-scaffold00140-augustus-gene-0.32, maker-scaffold00142-snap-gene-0.21, maker-scaffold00143-augustus-gene-0.29, maker-scaffold00143-augustus-gene-0.31, maker-scaffold00143-augustus-gene-1.24, maker-scaffold00143-augustus-gene-1.26, maker-scaffold00143-snap-gene-0.34, maker-scaffold00144-augustus-gene-0.24, maker-scaffold00144-augustus-gene-1.23, maker-scaffold00144-snap-gene-1.28, maker-scaffold00145-augustus-gene-1.19, maker-scaffold00145-augustus-gene-1.20, maker-scaffold00145-snap-gene-0.33, maker-scaffold00146-augustus-gene-0.41, maker-scaffold00146-snap-gene-1.21, maker-scaffold00147-snap-gene-1.33, maker-scaffold00149-augustus-gene-1.32, maker-scaffold00149-augustus-gene-1.33, maker-scaffold00149-snap-gene-0.42, maker-scaffold00149-snap-gene-1.36, maker-scaffold00151-augustus-gene-0.40, maker-scaffold00152-snap-gene-0.23, maker-scaffold00152-snap-gene-0.24,
maker-scaffold00152-snap-gene-1.25, maker-scaffold00154-augustus-gene-0.25, maker-scaffold00156-augustus-gene-0.28, maker-scaffold00156-augustus-gene-1.44, maker-scaffold00156-snap-gene-0.33, maker-scaffold00157-augustus-gene-1.32, maker-scaffold00158-augustus-gene-0.40, maker-scaffold00158-snap-gene-1.52, maker-scaffold00159-augustus-gene-1.21, maker-scaffold00159-snap-gene-0.38, maker-scaffold00159-snap-gene-1.22, maker-scaffold00162-augustus-gene-0.32, maker-scaffold00163-augustus-gene-1.30, maker-scaffold00164-snap-gene-1.58, maker-scaffold00165-augustus-gene-0.23, maker-scaffold00165-augustus-gene-1.38, maker-scaffold00166-augustus-gene-0.22, maker-scaffold00166-snap-gene-0.26, maker-scaffold00167-augustus-gene-0.41, maker-scaffold00167-augustus-gene-0.45, maker-scaffold00168-snap-gene-0.48, maker-scaffold00173-augustus-gene-0.38, maker-scaffold00173-augustus-gene-1.20, maker-scaffold00173-augustus-gene-1.22, maker-scaffold00173-snap-gene-0.45,
maker-scaffold00174-snap-gene-0.43, maker-scaffold00176-snap-gene-1.25, maker-scaffold00176-snap-gene-1.26, maker-scaffold00176-snap-gene-1.27, maker-scaffold00178-augustus-gene-1.35, maker-scaffold00180-augustus-gene-1.12, maker-scaffold00181-augustus-gene-1.43, maker-scaffold00181-snap-gene-0.42, maker-scaffold00182-augustus-gene-1.28, maker-scaffold00183-augustus-gene-0.36, maker-scaffold00183-snap-gene-1.24, maker-scaffold00184-augustus-gene-0.32, maker-scaffold00184-snap-gene-0.38, maker-scaffold00186-snap-gene-0.41, maker-scaffold00186-snap-gene-0.44, maker-scaffold00188-augustus-gene-1.32, maker-scaffold00188-snap-gene-0.46, maker-scaffold00189-augustus-gene-0.41, maker-scaffold00190-snap-gene-0.37, maker-scaffold00190-snap-gene-0.38, maker-scaffold00191-augustus-gene-1.26, maker-scaffold00191-augustus-gene-1.28, maker-scaffold00191-augustus-gene-1.29, maker-scaffold00192-snap-gene-1.42, maker-scaffold00194-augustus-gene-0.35,
maker-scaffold00194-augustus-gene-1.23, maker-scaffold00194-snap-gene-0.39, maker-scaffold00194-snap-gene-0.40, maker-scaffold00197-augustus-gene-0.25, maker-scaffold00197-augustus-gene-0.26, maker-scaffold00198-augustus-gene-0.44, maker-scaffold00198-snap-gene-0.52, maker-scaffold00198-snap-gene-1.27, maker-scaffold00199-augustus-gene-1.19, maker-scaffold00199-augustus-gene-1.21, maker-scaffold00199-snap-gene-1.22, maker-scaffold00200-augustus-gene-0.42, maker-scaffold00200-snap-gene-0.54, maker-scaffold00202-augustus-gene-0.27, maker-scaffold00202-augustus-gene-0.30, maker-scaffold00202-augustus-gene-1.17, maker-scaffold00202-snap-gene-0.32, maker-scaffold00202-snap-gene-1.22, maker-scaffold00203-augustus-gene-1.15, maker-scaffold00203-augustus-gene-1.18, maker-scaffold00203-augustus-gene-1.19, maker-scaffold00203-snap-gene-0.45, maker-scaffold00203-snap-gene-0.50, maker-scaffold00203-snap-gene-1.20, maker-scaffold00204-augustus-gene-1.18,
maker-scaffold00204-augustus-gene-1.19, maker-scaffold00205-augustus-gene-1.23, maker-scaffold00206-augustus-gene-0.44, maker-scaffold00206-augustus-gene-0.48, maker-scaffold00207-snap-gene-0.26, maker-scaffold00209-snap-gene-1.34, maker-scaffold00209-snap-gene-1.35, maker-scaffold00210-snap-gene-0.26, maker-scaffold00211-augustus-gene-0.40, maker-scaffold00211-augustus-gene-0.41, maker-scaffold00211-augustus-gene-1.17, maker-scaffold00212-snap-gene-0.44, maker-scaffold00213-augustus-gene-0.32, maker-scaffold00213-augustus-gene-0.33, maker-scaffold00213-snap-gene-0.44, maker-scaffold00213-snap-gene-0.45, maker-scaffold00213-snap-gene-1.28, maker-scaffold00213-snap-gene-1.30, maker-scaffold00214-snap-gene-1.30, maker-scaffold00215-augustus-gene-0.32, maker-scaffold00215-augustus-gene-0.33, maker-scaffold00215-augustus-gene-0.35, maker-scaffold00215-snap-gene-0.36, maker-scaffold00215-snap-gene-1.20, maker-scaffold00217-augustus-gene-0.31,
maker-scaffold00218-augustus-gene-0.34, maker-scaffold00218-snap-gene-1.35, maker-scaffold00219-snap-gene-1.15, maker-scaffold00220-augustus-gene-0.24, maker-scaffold00221-augustus-gene-1.25, maker-scaffold00221-augustus-gene-1.26, maker-scaffold00221-snap-gene-0.32, maker-scaffold00221-snap-gene-1.27, maker-scaffold00223-augustus-gene-0.21, maker-scaffold00224-snap-gene-0.32, maker-scaffold00225-augustus-gene-0.48, maker-scaffold00225-augustus-gene-1.14, maker-scaffold00227-augustus-gene-1.20, maker-scaffold00228-augustus-gene-1.39, maker-scaffold00228-snap-gene-0.34, maker-scaffold00228-snap-gene-1.42, maker-scaffold00229-augustus-gene-0.44, maker-scaffold00229-snap-gene-0.48, maker-scaffold00229-snap-gene-1.24, maker-scaffold00229-snap-gene-1.27, maker-scaffold00229-snap-gene-1.29, maker-scaffold00230-augustus-gene-1.26, maker-scaffold00230-snap-gene-0.33, maker-scaffold00231-augustus-gene-1.17, maker-scaffold00231-snap-gene-0.48,
maker-scaffold00232-augustus-gene-0.39, maker-scaffold00233-augustus-gene-0.43, maker-scaffold00234-augustus-gene-0.29, maker-scaffold00234-snap-gene-0.32, maker-scaffold00234-snap-gene-1.21, maker-scaffold00234-snap-gene-1.22, maker-scaffold00235-augustus-gene-0.27, maker-scaffold00235-augustus-gene-0.29, maker-scaffold00238-augustus-gene-0.33, maker-scaffold00238-snap-gene-0.37, maker-scaffold00239-augustus-gene-0.40, maker-scaffold00239-augustus-gene-1.22, maker-scaffold00239-snap-gene-0.45, maker-scaffold00240-augustus-gene-0.31, maker-scaffold00240-augustus-gene-0.32, maker-scaffold00240-augustus-gene-1.25, maker-scaffold00242-augustus-gene-1.16, maker-scaffold00243-snap-gene-0.30, maker-scaffold00244-augustus-gene-0.37, maker-scaffold00245-snap-gene-0.26, maker-scaffold00246-augustus-gene-0.26, maker-scaffold00246-augustus-gene-0.27, maker-scaffold00247-augustus-gene-0.30, maker-scaffold00247-augustus-gene-0.33, maker-scaffold00247-augustus-gene-1.19,
maker-scaffold00248-snap-gene-0.30, maker-scaffold00248-snap-gene-0.32, maker-scaffold00249-augustus-gene-0.27, maker-scaffold00249-augustus-gene-0.30, maker-scaffold00249-augustus-gene-0.31, maker-scaffold00249-augustus-gene-1.16, maker-scaffold00249-snap-gene-1.20, maker-scaffold00251-snap-gene-1.28, maker-scaffold00255-augustus-gene-0.38, maker-scaffold00255-augustus-gene-1.14, maker-scaffold00255-snap-gene-0.44, maker-scaffold00256-augustus-gene-0.31, maker-scaffold00256-augustus-gene-0.32, maker-scaffold00256-augustus-gene-1.17, maker-scaffold00256-snap-gene-1.21, maker-scaffold00257-augustus-gene-1.29, maker-scaffold00257-snap-gene-0.44, maker-scaffold00257-snap-gene-0.45, maker-scaffold00258-augustus-gene-1.14, maker-scaffold00258-snap-gene-0.47, maker-scaffold00259-snap-gene-1.21, maker-scaffold00259-snap-gene-1.24, maker-scaffold00261-augustus-gene-0.30, maker-scaffold00261-augustus-gene-1.31, maker-scaffold00261-augustus-gene-1.32,
maker-scaffold00261-snap-gene-0.32, maker-scaffold00261-snap-gene-0.33, maker-scaffold00261-snap-gene-1.36, maker-scaffold00263-augustus-gene-1.26, maker-scaffold00263-snap-gene-0.40, maker-scaffold00263-snap-gene-1.33, maker-scaffold00263-snap-gene-1.34, maker-scaffold00264-snap-gene-0.36, maker-scaffold00264-snap-gene-0.38, maker-scaffold00265-augustus-gene-0.27, maker-scaffold00266-augustus-gene-0.36, maker-scaffold00267-snap-gene-1.12, maker-scaffold00267-snap-gene-1.13, maker-scaffold00268-augustus-gene-0.38, maker-scaffold00268-snap-gene-1.17, maker-scaffold00269-augustus-gene-0.29, maker-scaffold00269-snap-gene-0.33, maker-scaffold00269-snap-gene-0.34, maker-scaffold00270-augustus-gene-0.24, maker-scaffold00270-snap-gene-0.31, maker-scaffold00272-snap-gene-1.20, maker-scaffold00273-augustus-gene-0.19, maker-scaffold00273-augustus-gene-1.11, maker-scaffold00273-augustus-gene-1.14, maker-scaffold00275-augustus-gene-0.35,
maker-scaffold00275-snap-gene-0.39, maker-scaffold00276-augustus-gene-0.41, maker-scaffold00277-snap-gene-0.24, maker-scaffold00278-augustus-gene-0.34, maker-scaffold00278-augustus-gene-0.36, maker-scaffold00280-augustus-gene-0.25, maker-scaffold00280-augustus-gene-0.27, maker-scaffold00280-augustus-gene-1.10, maker-scaffold00280-snap-gene-0.35, maker-scaffold00281-augustus-gene-0.33, maker-scaffold00281-augustus-gene-0.34, maker-scaffold00282-augustus-gene-0.39, maker-scaffold00282-snap-gene-0.44, maker-scaffold00285-augustus-gene-0.36, maker-scaffold00285-augustus-gene-0.37, maker-scaffold00285-augustus-gene-0.38, maker-scaffold00286-snap-gene-1.7, maker-scaffold00287-augustus-gene-1.23, maker-scaffold00287-snap-gene-0.42, maker-scaffold00287-snap-gene-0.45, maker-scaffold00287-snap-gene-1.28, maker-scaffold00288-augustus-gene-0.24, maker-scaffold00288-augustus-gene-1.9, maker-scaffold00289-augustus-gene-0.30, maker-scaffold00289-augustus-gene-0.31,
maker-scaffold00289-augustus-gene-1.15, maker-scaffold00289-augustus-gene-1.16, maker-scaffold00289-snap-gene-1.22, maker-scaffold00290-augustus-gene-0.46, maker-scaffold00291-snap-gene-0.46, maker-scaffold00292-augustus-gene-0.22, maker-scaffold00292-snap-gene-0.25, maker-scaffold00293-augustus-gene-0.36, maker-scaffold00293-augustus-gene-1.11, maker-scaffold00293-snap-gene-0.37, maker-scaffold00293-snap-gene-0.38, maker-scaffold00293-snap-gene-0.41, maker-scaffold00294-snap-gene-1.30, maker-scaffold00295-augustus-gene-0.26, maker-scaffold00295-augustus-gene-0.33, maker-scaffold00295-snap-gene-1.9, maker-scaffold00296-snap-gene-0.28, maker-scaffold00297-snap-gene-1.22, maker-scaffold00298-augustus-gene-1.14, maker-scaffold00298-augustus-gene-1.15, maker-scaffold00298-augustus-gene-1.16, maker-scaffold00299-augustus-gene-0.33, maker-scaffold00299-augustus-gene-0.35, maker-scaffold00299-snap-gene-0.37, maker-scaffold00299-snap-gene-0.38,
maker-scaffold00299-snap-gene-0.44, maker-scaffold00300-augustus-gene-0.24, maker-scaffold00300-snap-gene-1.25, maker-scaffold00300-snap-gene-1.26, maker-scaffold00302-augustus-gene-0.37, maker-scaffold00302-augustus-gene-1.26, maker-scaffold00302-snap-gene-0.43, maker-scaffold00302-snap-gene-0.48, maker-scaffold00303-augustus-gene-0.42, maker-scaffold00303-augustus-gene-0.44, maker-scaffold00303-augustus-gene-0.45, maker-scaffold00303-snap-gene-0.52, maker-scaffold00303-snap-gene-0.53, maker-scaffold00304-augustus-gene-0.31, maker-scaffold00305-augustus-gene-0.38, maker-scaffold00305-snap-gene-0.41, maker-scaffold00305-snap-gene-0.42, maker-scaffold00306-augustus-gene-0.16, maker-scaffold00306-augustus-gene-0.18, maker-scaffold00307-snap-gene-0.47, maker-scaffold00307-snap-gene-1.22, maker-scaffold00309-augustus-gene-0.39, maker-scaffold00309-augustus-gene-1.20, maker-scaffold00310-augustus-gene-0.39, maker-scaffold00310-augustus-gene-0.41,
maker-scaffold00310-snap-gene-0.46, maker-scaffold00311-snap-gene-0.32, maker-scaffold00311-snap-gene-1.16, maker-scaffold00312-augustus-gene-0.51, maker-scaffold00312-augustus-gene-1.26, maker-scaffold00314-snap-gene-0.34, maker-scaffold00314-snap-gene-0.39, maker-scaffold00316-snap-gene-1.18, maker-scaffold00317-snap-gene-0.51, maker-scaffold00318-augustus-gene-0.31, maker-scaffold00318-augustus-gene-1.24, maker-scaffold00318-snap-gene-1.26, maker-scaffold00319-augustus-gene-0.37, maker-scaffold00319-snap-gene-0.44, maker-scaffold00319-snap-gene-0.45, maker-scaffold00320-augustus-gene-0.37, maker-scaffold00321-augustus-gene-0.28, maker-scaffold00321-augustus-gene-1.10, maker-scaffold00321-snap-gene-1.11, maker-scaffold00323-augustus-gene-0.47, maker-scaffold00323-augustus-gene-0.48, maker-scaffold00323-snap-gene-0.52, maker-scaffold00324-augustus-gene-1.16, maker-scaffold00324-snap-gene-0.45, maker-scaffold00325-snap-gene-1.26,
maker-scaffold00326-augustus-gene-0.36, maker-scaffold00326-snap-gene-0.39, maker-scaffold00327-augustus-gene-1.12, maker-scaffold00327-snap-gene-0.44, maker-scaffold00328-augustus-gene-0.41, maker-scaffold00328-augustus-gene-1.9, maker-scaffold00330-snap-gene-0.46, maker-scaffold00331-augustus-gene-0.23, maker-scaffold00331-snap-gene-0.24, maker-scaffold00332-snap-gene-0.49, maker-scaffold00332-snap-gene-0.53, maker-scaffold00333-snap-gene-0.31, maker-scaffold00333-snap-gene-0.33, maker-scaffold00333-snap-gene-0.35, maker-scaffold00334-snap-gene-0.47, maker-scaffold00334-snap-gene-1.25, maker-scaffold00335-augustus-gene-0.47, maker-scaffold00335-augustus-gene-0.50, maker-scaffold00335-augustus-gene-0.51, maker-scaffold00336-augustus-gene-0.27, maker-scaffold00336-snap-gene-1.23, maker-scaffold00337-augustus-gene-1.13, maker-scaffold00340-augustus-gene-0.41, maker-scaffold00340-augustus-gene-1.10, maker-scaffold00340-snap-gene-0.44,
maker-scaffold00341-augustus-gene-0.39, maker-scaffold00341-augustus-gene-1.13, maker-scaffold00341-snap-gene-0.40, maker-scaffold00341-snap-gene-1.19, maker-scaffold00342-snap-gene-1.22, maker-scaffold00344-augustus-gene-0.29, maker-scaffold00345-snap-gene-0.42, maker-scaffold00347-augustus-gene-0.37, maker-scaffold00347-snap-gene-0.39, maker-scaffold00350-snap-gene-0.32, maker-scaffold00350-snap-gene-0.33, maker-scaffold00350-snap-gene-1.18, maker-scaffold00351-augustus-gene-1.18, maker-scaffold00352-snap-gene-1.27, maker-scaffold00354-augustus-gene-0.38, maker-scaffold00354-augustus-gene-1.12, maker-scaffold00355-augustus-gene-0.30, maker-scaffold00356-augustus-gene-1.10, maker-scaffold00356-snap-gene-0.35, maker-scaffold00357-augustus-gene-0.38, maker-scaffold00357-augustus-gene-1.17, maker-scaffold00358-augustus-gene-1.16, maker-scaffold00358-snap-gene-1.21, maker-scaffold00359-augustus-gene-0.33, maker-scaffold00359-snap-gene-0.35,
maker-scaffold00359-snap-gene-1.13, maker-scaffold00361-augustus-gene-0.20, maker-scaffold00361-snap-gene-1.13, maker-scaffold00362-snap-gene-1.11, maker-scaffold00362-snap-gene-1.12, maker-scaffold00363-snap-gene-0.36, maker-scaffold00363-snap-gene-0.38, maker-scaffold00364-snap-gene-1.13, maker-scaffold00364-snap-gene-1.14, maker-scaffold00365-snap-gene-1.16, maker-scaffold00365-snap-gene-1.17, maker-scaffold00367-augustus-gene-0.31, maker-scaffold00367-augustus-gene-0.32, maker-scaffold00367-augustus-gene-0.34, maker-scaffold00369-augustus-gene-0.25, maker-scaffold00370-augustus-gene-0.37, maker-scaffold00370-snap-gene-0.47, maker-scaffold00371-augustus-gene-0.25, maker-scaffold00372-augustus-gene-0.39, maker-scaffold00372-snap-gene-0.41, maker-scaffold00373-augustus-gene-0.36, maker-scaffold00373-snap-gene-0.37, maker-scaffold00377-augustus-gene-0.29, maker-scaffold00377-snap-gene-0.34, maker-scaffold00377-snap-gene-1.27,
maker-scaffold00378-augustus-gene-1.21, maker-scaffold00379-snap-gene-1.19, maker-scaffold00381-snap-gene-1.25, maker-scaffold00382-snap-gene-1.20, maker-scaffold00383-snap-gene-0.22, maker-scaffold00386-augustus-gene-0.20, maker-scaffold00386-augustus-gene-1.13, maker-scaffold00386-snap-gene-0.25, maker-scaffold00386-snap-gene-1.17, maker-scaffold00387-augustus-gene-0.22, maker-scaffold00387-augustus-gene-0.24, maker-scaffold00389-snap-gene-0.23, maker-scaffold00390-augustus-gene-0.24, maker-scaffold00391-augustus-gene-0.43, maker-scaffold00391-augustus-gene-0.45, maker-scaffold00391-augustus-gene-1.22, maker-scaffold00392-snap-gene-0.42, maker-scaffold00392-snap-gene-1.26, maker-scaffold00392-snap-gene-1.27, maker-scaffold00393-augustus-gene-1.10, maker-scaffold00393-augustus-gene-1.13, maker-scaffold00393-snap-gene-0.30, maker-scaffold00393-snap-gene-1.16, maker-scaffold00394-augustus-gene-0.31, maker-scaffold00394-augustus-gene-0.33,
maker-scaffold00394-augustus-gene-0.35, maker-scaffold00394-snap-gene-1.27, maker-scaffold00396-augustus-gene-0.30, maker-scaffold00396-snap-gene-1.13, maker-scaffold00400-augustus-gene-0.42, maker-scaffold00400-augustus-gene-0.46, maker-scaffold00401-snap-gene-0.14, maker-scaffold00402-augustus-gene-1.21, maker-scaffold00402-snap-gene-0.42, maker-scaffold00402-snap-gene-0.43, maker-scaffold00402-snap-gene-1.25, maker-scaffold00403-augustus-gene-0.23, maker-scaffold00406-snap-gene-0.49, maker-scaffold00407-augustus-gene-1.23, maker-scaffold00407-snap-gene-1.26, maker-scaffold00410-augustus-gene-0.49, maker-scaffold00410-augustus-gene-1.19, maker-scaffold00411-augustus-gene-0.23, maker-scaffold00412-augustus-gene-0.27, maker-scaffold00412-augustus-gene-1.25, maker-scaffold00412-snap-gene-0.37, maker-scaffold00413-snap-gene-0.44, maker-scaffold00414-snap-gene-0.36, maker-scaffold00415-augustus-gene-0.24, maker-scaffold00416-snap-gene-0.31,
maker-scaffold00417-augustus-gene-0.26, maker-scaffold00418-augustus-gene-0.45, maker-scaffold00418-augustus-gene-0.46, maker-scaffold00418-augustus-gene-0.47, maker-scaffold00418-snap-gene-0.53, maker-scaffold00418-snap-gene-0.54, maker-scaffold00419-augustus-gene-0.36, maker-scaffold00419-snap-gene-1.12, maker-scaffold00422-snap-gene-0.40, maker-scaffold00423-augustus-gene-0.26, maker-scaffold00423-snap-gene-0.30, maker-scaffold00425-augustus-gene-0.40, maker-scaffold00426-snap-gene-0.38, maker-scaffold00426-snap-gene-0.40, maker-scaffold00426-snap-gene-0.42, maker-scaffold00427-augustus-gene-0.38, maker-scaffold00427-augustus-gene-0.39, maker-scaffold00427-augustus-gene-1.19, maker-scaffold00427-augustus-gene-1.21, maker-scaffold00432-augustus-gene-0.32, maker-scaffold00432-augustus-gene-0.33, maker-scaffold00432-snap-gene-0.35, maker-scaffold00432-snap-gene-0.37, maker-scaffold00433-snap-gene-1.14, maker-scaffold00436-augustus-gene-0.32,
maker-scaffold00436-augustus-gene-0.34, maker-scaffold00436-augustus-gene-1.7, maker-scaffold00436-snap-gene-1.11, maker-scaffold00437-augustus-gene-0.30, maker-scaffold00439-snap-gene-0.26, maker-scaffold00441-augustus-gene-0.40, maker-scaffold00441-augustus-gene-1.20, maker-scaffold00441-snap-gene-1.21, maker-scaffold00443-augustus-gene-1.21, maker-scaffold00443-augustus-gene-1.22, maker-scaffold00443-snap-gene-1.23, maker-scaffold00444-augustus-gene-0.51, maker-scaffold00444-snap-gene-0.53, maker-scaffold00444-snap-gene-0.55, maker-scaffold00445-snap-gene-1.23, maker-scaffold00446-augustus-gene-0.33, maker-scaffold00447-augustus-gene-1.10, maker-scaffold00448-snap-gene-0.56, maker-scaffold00448-snap-gene-1.18, maker-scaffold00449-augustus-gene-0.44, maker-scaffold00449-snap-gene-0.46, maker-scaffold00450-augustus-gene-0.27, maker-scaffold00450-augustus-gene-1.15, maker-scaffold00451-augustus-gene-0.25, maker-scaffold00452-augustus-gene-1.7,
maker-scaffold00452-snap-gene-0.36, maker-scaffold00454-augustus-gene-0.44, maker-scaffold00454-augustus-gene-1.15, maker-scaffold00454-snap-gene-0.48, maker-scaffold00455-augustus-gene-0.42, maker-scaffold00455-augustus-gene-0.43, maker-scaffold00456-augustus-gene-1.9, maker-scaffold00457-augustus-gene-0.19, maker-scaffold00457-augustus-gene-0.24, maker-scaffold00458-augustus-gene-0.37, maker-scaffold00458-augustus-gene-0.38, maker-scaffold00458-snap-gene-0.40, maker-scaffold00458-snap-gene-0.43, maker-scaffold00458-snap-gene-0.44, maker-scaffold00459-snap-gene-1.15, maker-scaffold00462-snap-gene-1.17, maker-scaffold00463-snap-gene-0.34, maker-scaffold00464-augustus-gene-1.14, maker-scaffold00467-snap-gene-0.37, maker-scaffold00468-augustus-gene-0.38, maker-scaffold00468-snap-gene-0.40, maker-scaffold00469-augustus-gene-0.33, maker-scaffold00469-augustus-gene-0.34, maker-scaffold00469-augustus-gene-0.37, maker-scaffold00469-snap-gene-0.38,
maker-scaffold00469-snap-gene-0.39, maker-scaffold00469-snap-gene-0.42, maker-scaffold00470-augustus-gene-0.53, maker-scaffold00472-augustus-gene-0.27, maker-scaffold00472-augustus-gene-0.29, maker-scaffold00473-augustus-gene-0.26, maker-scaffold00473-snap-gene-0.31, maker-scaffold00475-augustus-gene-0.46, maker-scaffold00475-augustus-gene-1.17, maker-scaffold00476-augustus-gene-0.35, maker-scaffold00476-augustus-gene-0.38, maker-scaffold00476-snap-gene-0.43, maker-scaffold00477-augustus-gene-0.29, maker-scaffold00477-augustus-gene-0.30, maker-scaffold00478-augustus-gene-0.35, maker-scaffold00479-augustus-gene-0.29, maker-scaffold00479-augustus-gene-0.30, maker-scaffold00479-augustus-gene-0.31, maker-scaffold00479-augustus-gene-0.32, maker-scaffold00479-augustus-gene-0.34, maker-scaffold00479-augustus-gene-0.36, maker-scaffold00479-snap-gene-0.41, maker-scaffold00480-augustus-gene-0.36, maker-scaffold00483-augustus-gene-0.31, maker-scaffold00483-augustus-gene-0.32,
maker-scaffold00483-augustus-gene-1.7, maker-scaffold00484-snap-gene-0.38, maker-scaffold00485-augustus-gene-0.37, maker-scaffold00485-augustus-gene-0.39, maker-scaffold00486-augustus-gene-0.42, maker-scaffold00486-snap-gene-0.50, maker-scaffold00490-snap-gene-0.44, maker-scaffold00491-augustus-gene-0.43, maker-scaffold00491-augustus-gene-1.11, maker-scaffold00491-augustus-gene-1.12, maker-scaffold00492-augustus-gene-0.36, maker-scaffold00492-augustus-gene-0.38, maker-scaffold00492-snap-gene-0.41, maker-scaffold00493-augustus-gene-0.27, maker-scaffold00493-snap-gene-0.32, maker-scaffold00494-augustus-gene-0.37, maker-scaffold00494-augustus-gene-1.7, maker-scaffold00497-augustus-gene-1.9, maker-scaffold00498-snap-gene-0.39, maker-scaffold00501-augustus-gene-0.38, maker-scaffold00501-augustus-gene-0.39, maker-scaffold00501-augustus-gene-1.5, maker-scaffold00501-snap-gene-0.45, maker-scaffold00501-snap-gene-1.8, maker-scaffold00504-augustus-gene-0.19
